Cxcl9
Organism: Rattus norvegicus

Receptors in cell-cell communication lists:
- Ackr1: listed by ConnectomeDB2025; inferred from the human pair; PMID 15358176
- Ccr3 (C-C chemokine receptor type 3): listed by ConnectomeDB2025; inferred from the human pair; PMID 11110785
- Cxcr3 (C-X-C chemokine receptor type 3): listed by ConnectomeDB2025; inferred from the human pair; PMID 10556837, 12782716, 15761110, 9660793
- Gpr182: listed by ConnectomeDB2025; inferred from the human pair; PMID 35013216